Organism: Davidia involucrata
Source: MapMan bin assignment (PLAZA 5.0)

Genes assigned to this bin (1):
- Dinv22835

MapMan bin: Polyamine metabolism > putrescine biosynthesis > plastidial/nuclear pathway > N-carbamoylputrescine amidohydrolase
Identifier: 8.1.1.3
Parent bin: Polyamine metabolism > putrescine biosynthesis > plastidial/nuclear pathway
